Organism: Homo sapiens
Evidence: text mining, prediction, high-throughput screens or automatic expansion of pathway diagrams; not curated as such by hand

Text-mined or predicted regulation:
Transcription factors without a cited paper, each regulates transcription of [this gene product]: CEBPZ, IRF3, TGIF2 [ReMap, DoRothEA confidence D]; CTCF, E2F1, ESR1, ETS1, FOXA1, HNF4A, TAL1, TFAP2C [PAZAR, DoRothEA confidence D]; FOS [ENCODE-proximal, PAZAR, DoRothEA confidence D]; NFYA [ENCODE-proximal, ReMap, DoRothEA confidence D]; NFYB, PBX3, SP1 [ENCODE-proximal]

Target: ZNF564
Identifier: Q8TBZ8
Protein name: Zinc finger protein 564